AGORA2 Corynebacterium ureicelerivorans DSM 45051: Glycolysis/gluconeogenesis
Organism: Corynebacterium ureicelerivorans DSM 45051
27 reactions and 30 genes.

1. alcohol dehydrogenase (ethanol), EC 1.1.1.1, 1.1.1.71
   Ethanol + NAD+ <=> Acetaldehyde + H+ + NADH  (cytosol)
   Genes: (g.244935.CDS.772 or g.244935.CDS.2092) or (g.244935.CDS.772 or g.244935.CDS.2092)

2. Aldehyde Dehydrogenase (Acetaldehyde, NAD), EC 1.2.1.3, 1.2.1.5
   Acetaldehyde + H2O + NAD+ => Acetate + 2 H+ + NADH  (cytosol)
   Genes: g.244935.CDS.156 or g.244935.CDS.1446 or g.244935.CDS.1600

3. Thiamin diphosphate carboxylase
   Acetaldehyde + Thiamine diphosphate <=> Hydroxy ethyl Thiamin diphosphate  (cytosol)
   Genes: g.244935.CDS.1069 or g.244935.CDS.1069

4. Enolase, EC 4.2.1.11
   D-Glycerate 2-phosphate <=> H2O + Phosphoenolpyruvate  (cytosol)
   Genes: g.244935.CDS.1366 or g.244935.CDS.766

5. Pyruvate Kinase, EC 2.7.1.40
   ADP + H+ + Phosphoenolpyruvate => ATP + Pyruvate  (cytosol)
   Genes: g.244935.CDS.1562

6. L-Lactate Dehydrogenase, EC 1.1.1.27
   L-lactate + NAD+ <=> H+ + NADH + Pyruvate  (cytosol)
   Genes: g.244935.CDS.902 or g.244935.CDS.902

7. fructose-1-phosphate kinase, EC 2.7.1.56
   ATP + D-Fructose 1-phosphate => ADP + D-Fructose 1,6-bisphosphate + H+  (cytosol)
   Genes: (unknown gene and g.244935.CDS.1472) or g.244935.CDS.1237

8. Fructose-Bisphosphate Aldolase, EC 4.1.2.13
   D-Fructose 1,6-bisphosphate <=> Dihydroxyacetone phosphate + Glyceraldehyde 3-phosphate  (cytosol)
   Genes: g.244935.CDS.1896

9. Triose-Phosphate Isomerase, EC 5.3.1.1
   Dihydroxyacetone phosphate <=> Glyceraldehyde 3-phosphate  (cytosol)
   Genes: g.244935.CDS.1125

10. Glyceraldehyde-3-Phosphate Dehydrogenase, EC 1.2.1.12, 1.2.1.59
   Glyceraldehyde 3-phosphate + NAD+ + phosphate <=> 3-Phospho-D-glyceroyl phosphate + H+ + NADH  (cytosol)
   Genes: g.244935.CDS.1356

11. Acylphosphatase, EC 3.6.1.7
   3-Phospho-D-glyceroyl phosphate + H2O => 3-Phospho-D-glycerate + H+ + phosphate  (cytosol)
   Genes: g.244935.CDS.1197

12. Phosphoglycerate Kinase, EC 2.7.2.3
   3-Phospho-D-glycerate + ATP <=> 3-Phospho-D-glyceroyl phosphate + ADP  (cytosol)
   Genes: g.244935.CDS.1284

13. Diphosphoglyceromutase, EC 5.4.2.4
   3-Phospho-D-glyceroyl phosphate <=> 2,3-bisphosphonato-D-glycerate(5-) + H+  (cytosol)
   Genes: g.244935.CDS.528

14. D-Glyceraldehyde-3-phosphate:NADP+ oxidoreductase(phosphorylating), EC 1.2.1.13, 1.2.1.59
   Glyceraldehyde 3-phosphate + NADP+ + phosphate <=> 3-Phospho-D-glyceroyl phosphate + H+ + NADPH  (cytosol)
   Genes: g.244935.CDS.273 or g.244935.CDS.1725

15. Phosphoglycerate Mutase, EC 5.4.2.1, 5.4.2.11, 5.4.2.12
   D-Glycerate 2-phosphate <=> 3-Phospho-D-glycerate  (cytosol)
   Genes: g.244935.CDS.56

16. Fructose-Bisphosphatase, EC 3.1.3.11
   D-Fructose 1,6-bisphosphate + H2O => D-Fructose 6-phosphate + phosphate  (cytosol)
   Genes: g.244935.CDS.699

17. beta-D-Glucose 6-phosphate ketol-isomerase, EC 5.3.1.9
   beta-D-glucose 6-phosphate <=> D-Fructose 6-phosphate  (cytosol)
   Genes: g.244935.CDS.160

18. Phosphofructokinase, EC 2.7.1.11
   ATP + D-Fructose 6-phosphate => ADP + D-Fructose 1,6-bisphosphate + H+  (cytosol)
   Genes: g.244935.CDS.1637

19. Glucose-6-Phosphate Isomerase, EC 5.3.1.9
   D-Glucose 6-phosphate <=> D-Fructose 6-phosphate  (cytosol)
   Genes: g.244935.CDS.160

20. glucose-1-phosphate adenylyltransferase, EC 2.7.7.27
   ATP + D-Glucose 1-phosphate + H+ => ADP alpha-D-glucoside(2-) + Diphosphate  (cytosol)
   Genes: unknown gene and g.244935.CDS.130

21. Hexokinase (D-Glucose:ATP), EC 2.7.1.1, 2.7.1.2
   ATP + D-glucose => ADP + D-Glucose 6-phosphate + H+  (cytosol)

22. alpha-D-Glucose 6-phosphate ketol-isomerase, EC 5.3.1.9
   D-Glucose 6-phosphate <=> beta-D-glucose 6-phosphate  (cytosol)
   Genes: g.244935.CDS.160

23. Phosphoglucomutase, EC 5.4.2.2, 5.4.2.5, 5.4.2.8
   D-Glucose 1-phosphate <=> D-Glucose 6-phosphate  (cytosol)
   Genes: g.244935.CDS.1141

24. pyruvate dehydrogenase (dihydrolipoamide dehydrogenase), EC 1.8.1.4
   dihydrolipoamide + NAD+ => H+ + lipoamide + NADH  (cytosol)
   Genes: g.244935.CDS.731 or g.244935.CDS.470

25. Phosphoenolpyruvate Carboxykinase (GTP), EC 4.1.1.32
   GTP + Oxaloacetate => CO2 + GDP + Phosphoenolpyruvate  (cytosol)
   Genes: g.244935.CDS.1371 or g.244935.CDS.1955

26. Phosphofructokinase, EC 2.7.1.11
   ATP + D-Tagatose 6-phosphate => ADP + H+ + D-Tagatose 1,6-biphosphate  (cytosol)
   Genes: (unknown gene and g.244935.CDS.1472) or g.244935.CDS.1637 or g.244935.CDS.1237

27. D-Glyceraldehyde:NAD+ Oxidoreductase Ec:1.2.1.3
   D-Glyceraldehyde + H2O + NAD+ <=> D-glycerate + 2 H+ + NADH  (cytosol)
   Genes: g.244935.CDS.1600 or g.244935.CDS.1446 or g.244935.CDS.156